Terpenoid backbone biosynthesis in Lactobacillus johnsonii ERR2221124
Subsystem of AGORA2 Lactobacillus johnsonii ERR2221124, a genome-scale metabolic model of Lactobacillus johnsonii ERR2221124, version 2.01. It holds 5 reactions and 2 genes.
Reactions are grouped by the subsystem they have in other AGORA2 strains.

reaction | equation | compartment | EC | gene rule | PMID
DXPS: 1-deoxy-D-xylulose 5-phosphate synthase | Glyceraldehyde 3-phosphate + H+ + Pyruvate → CO2 + 1-deoxy-D-xylulose 5-phosphate | cytoplasm | 4.1.3.37 | ERR2221124.contigs.RAST.CDS.874 | -
GGTT: geranylgeranyltranstransferase | 2-trans,6-trans,10-trans-geranylgeranyl diphosphate(3-) + Isopentenyl diphosphate → all-trans-Pentaprenyl diphosphate + Diphosphate | cytoplasm | 2.5.1.81 | ERR2221124.contigs.RAST.CDS.876 | -
PPTT: trans-pentaprenyltranstransferase | Isopentenyl diphosphate + all-trans-Pentaprenyl diphosphate → all-trans-Hexaprenyl diphosphate + Diphosphate | cytoplasm | 2.5.1.90 | ERR2221124.contigs.RAST.CDS.876 | -
HEXTT: trans-hexaprenyltranstransferase | all-trans-Hexaprenyl diphosphate + Isopentenyl diphosphate → all-trans-Heptaprenyl diphosphate + Diphosphate | cytoplasm | 2.5.1.30 | unknown gene and ERR2221124.contigs.RAST.CDS.876 | -
HETT: all-trans-Heptaprenyltransferase | all-trans-Heptaprenyl diphosphate + Isopentenyl diphosphate → all-trans-Octaprenyl diphosphate + Diphosphate | cytoplasm | 2.5.1.90 | - | -

Genes: ERR2221124.contigs.RAST.CDS.874, ERR2221124.contigs.RAST.CDS.876